A KEGG organism pathway
Organism: Anaerocolumna cellulosilytica (Prokaryotes > Bacteria > Clostridia > Anaerocolumna)
The steps and any description are KEGG's general ones. This genome's genes are matched to them by orthology.

## Reaction sequence 1
Step 1: L-Aspartate => 4-Phospho-L-aspartate. ATP + L-Aspartate <=> ADP + 4-Phospho-L-aspartate (R00480, EC 2.7.2.4). Catalysed by aspartate kinase: acsn021_16360, acsn021_41920.
Step 2: 4-Phospho-L-aspartate => L-Aspartate 4-semialdehyde. L-Aspartate 4-semialdehyde + Orthophosphate + NADP+ <=> 4-Phospho-L-aspartate + NADPH + H+ (R02291, EC 1.2.1.11). Catalysed by aspartate-semialdehyde dehydrogenase: asd (acsn021_40260).
Step 3: L-Aspartate 4-semialdehyde => (2S,4S)-4-Hydroxy-2,3,4,5-tetrahydrodipicolinate. L-Aspartate 4-semialdehyde + Pyruvate <=> (2S,4S)-4-Hydroxy-2,3,4,5-tetrahydrodipicolinate + H2O (R10147, EC 4.3.3.7). Catalysed by 4-hydroxy-tetrahydrodipicolinate synthase: dapA3 (acsn021_10030), dapA2 (acsn021_19420).
Step 4: (2S,4S)-4-Hydroxy-2,3,4,5-tetrahydrodipicolinate => 2,3,4,5-Tetrahydrodipicolinate. 2,3,4,5-Tetrahydrodipicolinate + NAD+ + H2O <=> (2S,4S)-4-Hydroxy-2,3,4,5-tetrahydrodipicolinate + NADH + H+ (R04198, EC 1.17.1.8). Catalysed by 4-hydroxy-tetrahydrodipicolinate reductase: dapB (acsn021_10040). Alternatively: 2,3,4,5-Tetrahydrodipicolinate + NADP+ + H2O <=> (2S,4S)-4-Hydroxy-2,3,4,5-tetrahydrodipicolinate + NADPH + H+ (R04199, EC 1.17.1.8). Catalysed by 4-hydroxy-tetrahydrodipicolinate reductase: dapB.
Step 5: 2,3,4,5-Tetrahydrodipicolinate <=> LL-2,6-Diaminoheptanedioate. LL-2,6-Diaminoheptanedioate + 2-Oxoglutarate <=> 2,3,4,5-Tetrahydrodipicolinate + L-Glutamate + H2O (R07613, EC 2.6.1.83). Catalysed by LL-diaminopimelate aminotransferase: dapL (acsn021_11970).
Step 6: LL-2,6-Diaminoheptanedioate <=> meso-2,6-Diaminoheptanedioate (R02735, EC 5.1.1.7). Catalysed by diaminopimelate epimerase: dapF (acsn021_11960).
Step 7: meso-2,6-Diaminoheptanedioate => L-Lysine. meso-2,6-Diaminoheptanedioate <=> L-Lysine + CO2 (R00451, EC 4.1.1.20). Catalysed by diaminopimelate decarboxylase: acsn021_04990.

## Further reactions
* N-Succinyl-2-L-amino-6-oxoheptanedioate <=> N-Succinyl-LL-2,6-diaminoheptanedioate. N-Succinyl-LL-2,6-diaminoheptanedioate + 2-Oxoglutarate <=> N-Succinyl-2-L-amino-6-oxoheptanedioate + L-Glutamate (R04475, EC 2.6.1.17). Catalysed by acetylornithine/N-succinyldiaminopimelate aminotransferase: argD (acsn021_32130).
* meso-2,6-Diaminoheptanedioate => UDP-N-acetylmuramoyl-L-alanyl-gamma-D-glutamyl-meso-2,6-diaminopimelate. ATP + UDP-N-acetylmuramoyl-L-alanyl-D-glutamate + meso-2,6-Diaminoheptanedioate <=> ADP + Orthophosphate + UDP-N-acetylmuramoyl-L-alanyl-gamma-D-glutamyl-meso-2,6-diaminopimelate (R02788, EC 6.3.2.13). Catalysed by UDP-N-acetylmuramoyl-L-alanyl-D-glutamate--2,6-diaminopimelate ligase: murE1 (acsn021_28590).
* UDP-N-acetylmuramoyl-L-alanyl-gamma-D-glutamyl-meso-2,6-diaminopimelate => UDP-N-acetylmuramoyl-L-alanyl-D-glutamyl-6-carboxy-L-lysyl-D-alanyl-D-alanine. ATP + UDP-N-acetylmuramoyl-L-alanyl-gamma-D-glutamyl-meso-2,6-diaminopimelate + D-Alanyl-D-alanine <=> ADP + Orthophosphate + UDP-N-acetylmuramoyl-L-alanyl-D-glutamyl-6-carboxy-L-lysyl-D-alanyl-D-alanine (R04617, EC 6.3.2.10). Catalysed by UDP-N-acetylmuramoyl-tripeptide--D-alanyl-D-alanine ligase: acsn021_28580.
* L-Homoserine <=> L-Aspartate 4-semialdehyde. L-Homoserine + NAD+ <=> L-Aspartate 4-semialdehyde + NADH + H+ (R01773, EC 1.1.1.3). Catalysed by homoserine dehydrogenase: acsn021_41940.
* L-Homoserine <=> L-Aspartate 4-semialdehyde. L-Homoserine + NADP+ <=> L-Aspartate 4-semialdehyde + NADPH + H+ (R01775, EC 1.1.1.3). Catalysed by homoserine dehydrogenase: acsn021_41940.

This pathway is Lysine biosynthesis - Anaerocolumna cellulosilytica.
KEGG pathway acel00300
Class: Metabolism > Amino acid metabolism

## Modules complete in this genome
* Lysine biosynthesis, DAP aminotransferase pathway, aspartate => lysine (M00527)
